Pathway: Ubiquinone and other terpenoid-quinone biosynthesis - Thermoactinomyces vulgaris
KEGG pathway tvu00130
Organism: Thermoactinomyces vulgaris (Prokaryotes > Bacteria > Bacilli > Thermoactinomyces)
The steps and any description are KEGG's general ones. This genome's genes are matched to them by orthology.
Class: Metabolism > Metabolism of cofactors and vitamins

Menaquinone biosynthesis, futalosine pathway (module M00930, partly present)
1) Chorismate => 3-[(1-Carboxyvinyl)oxy]benzoate. Reaction R10666. No gene is listed for this step.
2) 3-[(1-Carboxyvinyl)oxy]benzoate => 6-Amino-6-deoxyfutalosine. S-Adenosyl-L-methionine + 3-[(1-Carboxyvinyl)oxy]benzoate + H2O <=> 6-Amino-6-deoxyfutalosine + L-Methionine + HCO3- (R10667, EC 2.5.1.120). Catalysed by aminodeoxyfutalosine synthase: mqnE (AB849_002130).
3) 6-Amino-6-deoxyfutalosine => Futalosine. Reaction R10695. No gene is listed for this step.
4) Futalosine => Dehypoxanthine futalosine. Futalosine + H2O <=> Dehypoxanthine futalosine + Hypoxanthine (R08587, EC 3.2.2.26). Catalysed by futalosine hydrolase: AB849_006265.
5) Dehypoxanthine futalosine => Cyclic dehypoxanthine futalosine. Dehypoxanthine futalosine + S-Adenosyl-L-methionine <=> Cyclic dehypoxanthine futalosine + 5'-Deoxyadenosine + L-Methionine (R08588, EC 1.21.98.1). Catalysed by cyclic dehypoxanthinyl futalosine synthase: mqnC (AB849_001005).
6) Cyclic dehypoxanthine futalosine => 1,4-Dihydroxy-6-naphthoate. Cyclic dehypoxanthine futalosine <=> 1,4-Dihydroxy-6-naphthoate + Glycerone (R08589, EC 4.1.99.29). Catalysed by 5,8-dihydroxy-2-naphthoate synthase: AB849_006270.

Further reactions
* 4-Hydroxybenzoate + all-trans-Polyprenyl diphosphate => 4-Hydroxy-3-polyprenylbenzoate. all-trans-Polyprenyl diphosphate + 4-Hydroxybenzoate <=> 4-Hydroxy-3-polyprenylbenzoate + Diphosphate (R05000, EC 2.5.1.39). Catalysed by 4-hydroxybenzoate polyprenyltransferase: AB849_011970.
* 2-Methoxy-6-all-trans-polyprenyl-1,4-benzoquinol => 5-Methoxy-2-methyl-3-(all-trans-polyprenyl)benzene-1,4-diol. S-Adenosyl-L-methionine + 2-Methoxy-6-all-trans-polyprenyl-1,4-benzoquinol <=> S-Adenosyl-L-homocysteine + 5-Methoxy-2-methyl-3-(all-trans-polyprenyl)benzene-1,4-diol (R09737, EC 2.1.1.201). Catalysed by demethylmenaquinone methyltransferase / 2-methoxy-6-polyprenyl-1,4-benzoquinol methylase: AB849_011975.
* Demethylmenaquinol => Menaquinol. Demethylmenaquinol + S-Adenosyl-L-methionine <=> Menaquinol + S-Adenosyl-L-homocysteine (R09736, EC 2.1.1.163). Catalysed by demethylmenaquinone methyltransferase / 2-methoxy-6-polyprenyl-1,4-benzoquinol methylase: AB849_011975.
* 4-Hydroxy-3-polyprenylbenzoate => 2-Polyprenylphenol. 2-Polyprenylphenol + CO2 <=> 4-Hydroxy-3-polyprenylbenzoate (R04985, EC 4.1.1.98). Catalysed by flavin prenyltransferase: AB849_006095.
* Phylloquinone => Phylloquinol. Phylloquinone + NADH + H+ <=> Phylloquinol + NAD+ (R03816, EC 1.6.5.2). Catalysed by NAD(P)H dehydrogenase (quinone): AB849_004555, wrbA (AB849_011185).
* Menaquinone => Menaquinol. Menaquinone + H+ + NADH <=> Menaquinol + NAD+ (R02964, EC 1.6.5.2). Catalysed by NAD(P)H dehydrogenase (quinone): AB849_004555, wrbA.
* 3-(4-Hydroxyphenyl)pyruvate => Homogentisate. 3-(4-Hydroxyphenyl)pyruvate + Oxygen <=> Homogentisate + CO2 (R02521, EC 1.13.11.27). Catalysed by 4-hydroxyphenylpyruvate dioxygenase: hppD (AB849_008925).
* 2-Polyprenyl-6-methoxy-1,4-benzoquinone + S-Adenosyl-L-methionine <=> 2-Polyprenyl-3-methyl-6-methoxy-1,4-benzoquinone + S-Adenosyl-L-homocysteine (R08774). Catalysed by demethylmenaquinone methyltransferase / 2-methoxy-6-polyprenyl-1,4-benzoquinol methylase: AB849_011975.
